isoflavonoid biosynthesis I in Hypericibacter adhaerens
Subsystem of Hypericibacter-adhaerens (paromita98/RECONSTRUCTION-OF-GENOME-SCALE-METABOLIC-MODEL), a genome-scale metabolic model of Hypericibacter adhaerens. It holds 7 reactions.

reaction | equation | compartment | EC | gene rule | PMID
rxn01769_c0: flavanone lyase (decyclizing) | Isosalipurpol -> Naringenin | cytosol | 5.5.1.6 | - | -
rxn02075_c0: Flavanone lyase (decyclizing) | 2'-Hydroxychalcone -> Flavanone | cytosol | 5.5.1.6 | - | -
rxn04411_c0: flavanone lyase (decyclizing) | Isoliquiritigenin -> Liquiritigenin | cytosol | 5.5.1.6 | - | -
rxn07780_c0: flavanone lyase (decyclizing) | Pinocembrin chalcone -> Pinocembrin | cytosol | 5.5.1.6 | - | -
rxn07785_c0: flavanone lyase (decyclizing) | Butein -> Butin | cytosol | 5.5.1.6 | - | -
rxn15378_c0: Flavanone lyase (decyclizing) | 2'-Hydroxychalcone -> (2S)-Flavanone | cytosol | 5.5.1.6 | - | -
rxn90086_c0: Taxofolin isomerase | Taxifolin <-> Alphitonin-c0 | cytosol | 5.5.1.6 | - | -